A KEGG organism pathway
Organism: Candidatus Symbiobacter mobilis (Prokaryotes > Bacteria > Betaproteobacteria > Symbiobacter)
Projected from a reference pathway through KEGG orthologs, so not all of it need apply to this organism.

Reactions
- L-Leucine <=> 4-Methyl-2-oxopentanoate. L-Leucine + 2-Oxoglutarate <=> 4-Methyl-2-oxopentanoate + L-Glutamate (R01090, EC 2.6.1.42). Catalysed by branched-chain amino acid aminotransferase: ilvE (Cenrod_0434).
- Enzyme N6-(dihydrolipoyl)lysine => Enzyme N6-(lipoyl)lysine. Enzyme N6-(dihydrolipoyl)lysine + NAD+ <=> Enzyme N6-(lipoyl)lysine + NADH + H+ (R07618, EC 1.8.1.4). Catalysed by dihydrolipoyl dehydrogenase: Cenrod_0303.
- L-Valine <=> 3-Methyl-2-oxobutanoic acid. L-Valine + 2-Oxoglutarate <=> 3-Methyl-2-oxobutanoic acid + L-Glutamate (R01214, EC 2.6.1.42). Catalysed by branched-chain amino acid aminotransferase: ilvE.
- L-Isoleucine <=> (S)-3-Methyl-2-oxopentanoic acid. L-Isoleucine + 2-Oxoglutarate <=> (S)-3-Methyl-2-oxopentanoic acid + L-Glutamate (R02199, EC 2.6.1.42). Catalysed by branched-chain amino acid aminotransferase: ilvE.

Name of this pathway: Valine, leucine and isoleucine degradation - Candidatus Symbiobacter mobilis
KEGG pathway cbx00280
Class: Metabolism > Amino acid metabolism
